L-phenylalanine biosynthesis in Neobacillus thermocopriae

Class: Amino-acid biosynthesis. Proteins placed by automatic annotation (unreviewed entries).

Sub-pathway: phenylpyruvate from prephenate
Step 1 of 1: prephenate dehydratase (EC 4.2.1.51). Genes: pheA (G4Z05_05415, A0A6B3TNZ9)
  prephenate + H(+) = 3-phenylpyruvate + CO2 + H2O [RHEA:21648]
